Chryseobacterium gleum 3012STDY6944375
======================================

Carbohydrate-active enzymes of this genome, by CAZy family (locus or protein name [GenBank protein]).
Taxonomy ID: 250
Lineage: cellular organisms; Bacteria; Pseudomonadati; FCB group; Bacteroidota/Chlorobiota group; Bacteroidota; Flavobacteriia; Flavobacteriales; Weeksellaceae; Chryseobacterium group; Chryseobacterium
Glycoside Hydrolases (GH) in 35 proteins; GlycosylTransferases (GT) in 62 proteins; Carbohydrate Esterases (CE) in 3 proteins; Carbohydrate-Binding Modules (CBM) in 7 proteins

GH1
  NCTC12078_01247 [VFB03252.1]
GH2
  NCTC12078_01082 (CsxA) [VFB03094.1]
GH3
  NCTC12078_00195 (BglB) [VFB02221.1]
  NCTC12078_01567 (YbbD) [VFB03552.1]
  NCTC12078_00862 (Bglx_2) [VFB02881.1]
  NCTC12078_00585 (Bglx_1) [VFB02608.1]
GH5+CBM6
  NCTC12078_01138 [VFB03149.1]
GH13
  NCTC12078_03465 (AmyB) [VFB05392.1]
  NCTC12078_02704 (Amys_2) [VFB04668.1]
  NCTC12078_01127 (Amys_1) [VFB03138.1]
  NCTC12078_00302 [VFB02327.1]
  NCTC12078_00504 [VFB02528.1]
GH16
  NCTC12078_02093 (BglA) [VFB04070.1]
GH17
  NCTC12078_02091 [VFB04068.1]
  NCTC12078_02089 (UidB) [VFB04066.1]
  NCTC12078_02088 [VFB04065.1]
GH20
  NCTC12078_01086 [VFB03098.1]
GH25
  NCTC12078_02685 (AcM) [VFB04649.1]
GH30
  NCTC12078_00584 (XynC) [VFB02607.1]
  NCTC12078_02090 [VFB04067.1]
GH37
  NCTC12078_01193 (TreF) [VFB03199.1]
GH43
  NCTC12078_01755 [VFB03739.1]
GH73+CBM50+CBM50
  NCTC12078_03370 (LytG) [VFB05304.1]
GH92
  NCTC12078_03389 [VFB05322.1]
GH97
  NCTC12078_00320 [VFB02345.1]
  NCTC12078_00501 [VFB02525.1]
GH141
  NCTC12078_00916 [VFB02930.1]
GH144
  NCTC12078_00865 [VFB02883.1]
  NCTC12078_00866 [VFB02884.1]
GH149
  NCTC12078_02092 [VFB04069.1]
GH171
  NCTC12078_03358 [VFB05293.1]
GHnc
  NCTC12078_01622 [VFB03606.1]
GT1
  NCTC12078_01636 [VFB03620.1]
GT2
  NCTC12078_02778 (SunS) [VFB04740.1]
  NCTC12078_01954 [VFB03931.1]
  NCTC12078_02661 (Kfoc_3) [VFB04630.1]
  NCTC12078_00827 (Pgac_1) [VFB02846.1]
  NCTC12078_02646 (Hyad_2) [VFB04615.1]
  NCTC12078_03334 (Wbbl_3) [VFB05271.1]
  NCTC12078_00658 (ArnC) [VFB02680.1]
  NCTC12078_02644 (YfdH) [VFB04613.1]
  NCTC12078_02773 [VFB04735.1]
  NCTC12078_00918 [VFB02932.1]
  NCTC12078_01343 (Pgac_2) [VFB03338.1]
  NCTC12078_02642 (Kfoc_2) [VFB04611.1]
  NCTC12078_02814 (Kfoc_4) [VFB04776.1]
  NCTC12078_02662 [VFB04631.1]
  NCTC12078_01974 (Pgac_3) [VFB03951.1]
  NCTC12078_02660 [VFB04629.1]
  NCTC12078_02655 (Wbbl_2) [VFB04624.1]
  NCTC12078_01882 (Hyad_1) [VFB03860.1]
  NCTC12078_02772 [VFB04734.1]
  NCTC12078_02373 [VFB04348.1]
  NCTC12078_01312 (Kfoc_1) [VFB03307.1]
  NCTC12078_00917 [VFB02931.1]
  NCTC12078_02650 (Hyad_3) [VFB04619.1]
  NCTC12078_00952 (Wbbl_1) [VFB02966.1]
  NCTC12078_00919 [VFB02933.1]
GT4
  NCTC12078_01263 [VFB03268.1]
  NCTC12078_02641 [VFB04610.1]
  NCTC12078_02639 (RfaG) [VFB04608.1]
  NCTC12078_02774 [VFB04736.1]
  NCTC12078_01566 [VFB03551.1]
  NCTC12078_02320 [VFB04297.1]
  NCTC12078_00221 (Mfpsa_1) [VFB02247.1]
  NCTC12078_01302 [VFB03297.1]
  NCTC12078_02593 (Pimb_2) [VFB04562.1]
  NCTC12078_01309 [VFB03304.1]
  NCTC12078_01245 (fragment) [VFB03250.1]
  NCTC12078_02771 (Msha_2) [VFB04733.1]
  NCTC12078_00921 [VFB02935.1]
  NCTC12078_01264 [VFB03269.1]
  NCTC12078_01308 [VFB03303.1]
  NCTC12078_01262 (Pimb_1) [VFB03267.1]
  NCTC12078_00675 (Msha_1) [VFB02696.1]
  NCTC12078_01258 (Mfpsa_2) [VFB03263.1]
  NCTC12078_02776 [VFB04738.1]
GT5
  NCTC12078_00960 (GlgA) [VFB02974.1]
  NCTC12078_01427 (Glga1) (fragment) [VFB03416.1]
GT19
  NCTC12078_02842 (LpxB) [VFB04803.1]
GT28
  NCTC12078_02054 (MurG) [VFB04031.1]
GT30
  NCTC12078_02812 (WaaA) [VFB04774.1]
GT32
  NCTC12078_00676 [VFB02697.1]
GT35
  NCTC12078_01441 [VFB03427.1]
GT51
  NCTC12078_01240 (PbpD) [VFB03246.1]
  NCTC12078_02433 (MrcA) [VFB04408.1]
GT101
  NCTC12078_01313 [VFB03308.1]
GT119
  NCTC12078_02493 (MrdB) [VFB04468.1]
  NCTC12078_02052 (FtsW) [VFB04029.1]
GT122
  NCTC12078_00920 [VFB02934.1]
  NCTC12078_01887 [VFB03865.1]
GTnc
  NCTC12078_02283 [VFB04260.1]
  NCTC12078_01060 [VFB03072.1]
  NCTC12078_02665 [VFB04634.1]
CE4
  NCTC12078_01979 (PdaA) [VFB03956.1]
CE11
  NCTC12078_01294 (LpxC) [VFB03289.1]
CE14
  NCTC12078_02824 [VFB04786.1]
CBM20+CBM20+GH77
  NCTC12078_01534 (MalQ) [VFB03519.1]
CBM48+GH13
  NCTC12078_00961 (GlgB) [VFB02975.1]
CBM50+CBM50+CBM50
  NCTC12078_01861 [VFB03839.1]
CBM98+CBM48+GH13
  NCTC12078_02142 (TreZ) [VFB04119.1]